Pathway: homocystinuria pathway
Species: Pan paniscus
Database: Rat Genome Database Pathway Ontology annotations
Description: An autosomal recessive condition downstream of homocysteine and involving alterations in the transsulfuration pathway. Usually, it is due to defects in the first enzyme of the transsulfuration pathway, cystathione beta synthase.
Identifier: PW:0001841
Synonyms: CBS deficiency pathway; cystathionine synthase deficiency pathway; homocystinuria disease pathway
Parent terms: is a hyperhomocysteinemia pathway
Child terms with annotated genes: methylenetetrahydrofolate reductase deficiency pathway (19)
Evidence codes: ISO sequence orthology

Genes annotated directly: ISO from SMPDB (19):
AHCY AMD1 BHMT CBS CHDH CTH DNMT1 IL4I1 MARS1 MAT2A MAT2B MSRB2 MSRB3 MTAP MTFMT MTHFR MTR SHMT1 SRM
